Fatty acid biosynthesis in Triticum urartu

Class: Lipid metabolism. Proteins placed by automatic annotation (unreviewed entries).

Other members. Genes: LOC125530896 (M7YLD4), LOC125523204 (M7Z3W2)
